Phenylacetate degradation in Streptomyces luteoverticillatus

Class: Aromatic compound metabolism. Proteins placed by automatic annotation (unreviewed entries).

Member: phenylacetate--CoA ligase (EC 6.2.1.30). Genes: paaF (EKH77_03925, A0A3S9PDQ1)
  2-phenylacetate + ATP + CoA = phenylacetyl-CoA + AMP + diphosphate [RHEA:20956]
